Chromatin organisation > post-translational histone modification > histone acetylation > NuA4 histone acetyltransferase complex > helicase component RVB
Lupinus albus, MapMan bin assignment (PLAZA 5.0)

Identifier: 12.3.1.1.4
Parent bin: Chromatin organisation > post-translational histone modification > histone acetylation > NuA4 histone acetyltransferase complex

Genes assigned to this bin (5):
- Lalb_Chr15g0082591
- Lalb_Chr22g0351411
- Lalb_Chr01g0013001
- Lalb_Chr18g0050591
- Lalb_Chr14g0373181
